Organism: Oropetium thomaeum
Source: PlantRegMap
Method: promoter scan with the factor's binding motif, no further support

Genes with the motif in their promoter (723):
Oropetium_20150105_00024, Oropetium_20150105_00030, Oropetium_20150105_00105, Oropetium_20150105_00181, Oropetium_20150105_00200, Oropetium_20150105_00202, Oropetium_20150105_00203, Oropetium_20150105_00219, Oropetium_20150105_00222, Oropetium_20150105_00287, Oropetium_20150105_00458, Oropetium_20150105_00522, Oropetium_20150105_00680, Oropetium_20150105_00701, Oropetium_20150105_00705, Oropetium_20150105_00709, Oropetium_20150105_00755, Oropetium_20150105_00770, Oropetium_20150105_00771, Oropetium_20150105_00793, Oropetium_20150105_00795, Oropetium_20150105_00949, Oropetium_20150105_01120, Oropetium_20150105_01156, Oropetium_20150105_01157,
Oropetium_20150105_01213, Oropetium_20150105_01218, Oropetium_20150105_01219, Oropetium_20150105_01324, Oropetium_20150105_01334, Oropetium_20150105_01344, Oropetium_20150105_01477, Oropetium_20150105_01517, Oropetium_20150105_01529, Oropetium_20150105_01604, Oropetium_20150105_01637, Oropetium_20150105_01651, Oropetium_20150105_01682, Oropetium_20150105_01751, Oropetium_20150105_01768, Oropetium_20150105_01872, Oropetium_20150105_01873, Oropetium_20150105_01903, Oropetium_20150105_01906, Oropetium_20150105_01925, Oropetium_20150105_01943, Oropetium_20150105_01988, Oropetium_20150105_02064, Oropetium_20150105_02069, Oropetium_20150105_02210,
Oropetium_20150105_02217, Oropetium_20150105_02229, Oropetium_20150105_02238, Oropetium_20150105_02267, Oropetium_20150105_02278, Oropetium_20150105_02283, Oropetium_20150105_02287, Oropetium_20150105_02288, Oropetium_20150105_02291, Oropetium_20150105_02330, Oropetium_20150105_02333, Oropetium_20150105_02349, Oropetium_20150105_02394, Oropetium_20150105_02398, Oropetium_20150105_02410, Oropetium_20150105_02441, Oropetium_20150105_02469, Oropetium_20150105_02577, Oropetium_20150105_02594, Oropetium_20150105_02670, Oropetium_20150105_02713, Oropetium_20150105_02742, Oropetium_20150105_02759, Oropetium_20150105_02765, Oropetium_20150105_02775,
Oropetium_20150105_02788, Oropetium_20150105_02928, Oropetium_20150105_02955, Oropetium_20150105_02971, Oropetium_20150105_02980, Oropetium_20150105_03026, Oropetium_20150105_03070, Oropetium_20150105_03172, Oropetium_20150105_03184, Oropetium_20150105_03207, Oropetium_20150105_03254, Oropetium_20150105_03316, Oropetium_20150105_03340, Oropetium_20150105_03432, Oropetium_20150105_03521, Oropetium_20150105_03532, Oropetium_20150105_03636, Oropetium_20150105_03674, Oropetium_20150105_03704, Oropetium_20150105_03713, Oropetium_20150105_03748, Oropetium_20150105_03838, Oropetium_20150105_03993, Oropetium_20150105_04065, Oropetium_20150105_04087,
Oropetium_20150105_04293, Oropetium_20150105_04327, Oropetium_20150105_04331, Oropetium_20150105_04385, Oropetium_20150105_04400, Oropetium_20150105_04428, Oropetium_20150105_04590, Oropetium_20150105_04605, Oropetium_20150105_04633, Oropetium_20150105_04642, Oropetium_20150105_04653, Oropetium_20150105_04694, Oropetium_20150105_04699, Oropetium_20150105_04707, Oropetium_20150105_04725, Oropetium_20150105_04749, Oropetium_20150105_04750, Oropetium_20150105_04861, Oropetium_20150105_04897, Oropetium_20150105_04933, Oropetium_20150105_04993, Oropetium_20150105_04994, Oropetium_20150105_05036, Oropetium_20150105_05130, Oropetium_20150105_05174,
Oropetium_20150105_05207, Oropetium_20150105_05209, Oropetium_20150105_05214, Oropetium_20150105_05253, Oropetium_20150105_05380, Oropetium_20150105_05387, Oropetium_20150105_05401, Oropetium_20150105_05434, Oropetium_20150105_05461, Oropetium_20150105_05462, Oropetium_20150105_05533, Oropetium_20150105_05547, Oropetium_20150105_05595, Oropetium_20150105_05644, Oropetium_20150105_05724, Oropetium_20150105_05766, Oropetium_20150105_05881, Oropetium_20150105_05885, Oropetium_20150105_05901, Oropetium_20150105_05908, Oropetium_20150105_06042, Oropetium_20150105_06050, Oropetium_20150105_06056, Oropetium_20150105_06079, Oropetium_20150105_06086,
Oropetium_20150105_06146, Oropetium_20150105_06165, Oropetium_20150105_06171, Oropetium_20150105_06199, Oropetium_20150105_06209, Oropetium_20150105_06273, Oropetium_20150105_06320, Oropetium_20150105_06388, Oropetium_20150105_06403, Oropetium_20150105_06473, Oropetium_20150105_06566, Oropetium_20150105_06639, Oropetium_20150105_06667, Oropetium_20150105_06692, Oropetium_20150105_06694, Oropetium_20150105_06699, Oropetium_20150105_06734, Oropetium_20150105_06810, Oropetium_20150105_06811, Oropetium_20150105_06894, Oropetium_20150105_06940, Oropetium_20150105_07242, Oropetium_20150105_07297, Oropetium_20150105_07406, Oropetium_20150105_07560,
Oropetium_20150105_07646, Oropetium_20150105_07710, Oropetium_20150105_07730, Oropetium_20150105_07761, Oropetium_20150105_07778, Oropetium_20150105_07814, Oropetium_20150105_07849, Oropetium_20150105_07887, Oropetium_20150105_07888, Oropetium_20150105_07908, Oropetium_20150105_07935, Oropetium_20150105_07953, Oropetium_20150105_07955, Oropetium_20150105_07956, Oropetium_20150105_08027, Oropetium_20150105_08042, Oropetium_20150105_08044, Oropetium_20150105_08110, Oropetium_20150105_08132, Oropetium_20150105_08191, Oropetium_20150105_08196, Oropetium_20150105_08242, Oropetium_20150105_08356, Oropetium_20150105_08357, Oropetium_20150105_08363,
Oropetium_20150105_08390, Oropetium_20150105_08391, Oropetium_20150105_08402, Oropetium_20150105_08422, Oropetium_20150105_08437, Oropetium_20150105_08451, Oropetium_20150105_08452, Oropetium_20150105_08485, Oropetium_20150105_08498, Oropetium_20150105_08558, Oropetium_20150105_08560, Oropetium_20150105_08562, Oropetium_20150105_08592, Oropetium_20150105_08595, Oropetium_20150105_08615, Oropetium_20150105_08619, Oropetium_20150105_08659, Oropetium_20150105_08699, Oropetium_20150105_08815, Oropetium_20150105_08866, Oropetium_20150105_08868, Oropetium_20150105_08873, Oropetium_20150105_08888, Oropetium_20150105_08891, Oropetium_20150105_08905,
Oropetium_20150105_08913, Oropetium_20150105_09075, Oropetium_20150105_09120, Oropetium_20150105_09127, Oropetium_20150105_09140, Oropetium_20150105_09162, Oropetium_20150105_09183, Oropetium_20150105_09202, Oropetium_20150105_09367, Oropetium_20150105_09375, Oropetium_20150105_09395, Oropetium_20150105_09402, Oropetium_20150105_09461, Oropetium_20150105_09504, Oropetium_20150105_09560, Oropetium_20150105_09579, Oropetium_20150105_09599, Oropetium_20150105_09605, Oropetium_20150105_09606, Oropetium_20150105_09671, Oropetium_20150105_09694, Oropetium_20150105_09868, Oropetium_20150105_09874, Oropetium_20150105_09882, Oropetium_20150105_09915,
Oropetium_20150105_09962, Oropetium_20150105_09972, Oropetium_20150105_10025, Oropetium_20150105_10045, Oropetium_20150105_10052, Oropetium_20150105_10097, Oropetium_20150105_10139, Oropetium_20150105_10150, Oropetium_20150105_10156, Oropetium_20150105_10158, Oropetium_20150105_10277, Oropetium_20150105_10310, Oropetium_20150105_10449, Oropetium_20150105_10535, Oropetium_20150105_10563, Oropetium_20150105_10588, Oropetium_20150105_10597, Oropetium_20150105_10610, Oropetium_20150105_10704, Oropetium_20150105_10755, Oropetium_20150105_10772, Oropetium_20150105_10787, Oropetium_20150105_10825, Oropetium_20150105_10830, Oropetium_20150105_10886,
Oropetium_20150105_10908, Oropetium_20150105_10939, Oropetium_20150105_10963, Oropetium_20150105_10974, Oropetium_20150105_11031, Oropetium_20150105_11145, Oropetium_20150105_11146, Oropetium_20150105_11164, Oropetium_20150105_11167, Oropetium_20150105_11177, Oropetium_20150105_11186, Oropetium_20150105_11230, Oropetium_20150105_11277, Oropetium_20150105_11283, Oropetium_20150105_11286, Oropetium_20150105_11453, Oropetium_20150105_11583, Oropetium_20150105_11625, Oropetium_20150105_11627, Oropetium_20150105_11690, Oropetium_20150105_11734, Oropetium_20150105_11752, Oropetium_20150105_11847, Oropetium_20150105_11928, Oropetium_20150105_11946,
Oropetium_20150105_11955, Oropetium_20150105_12103, Oropetium_20150105_12141, Oropetium_20150105_12169, Oropetium_20150105_12192, Oropetium_20150105_12211, Oropetium_20150105_12255, Oropetium_20150105_12377, Oropetium_20150105_12503, Oropetium_20150105_12520, Oropetium_20150105_12689, Oropetium_20150105_12734, Oropetium_20150105_12799, Oropetium_20150105_12816, Oropetium_20150105_12914, Oropetium_20150105_12941, Oropetium_20150105_12981, Oropetium_20150105_13111, Oropetium_20150105_13143, Oropetium_20150105_13154, Oropetium_20150105_13244, Oropetium_20150105_13263, Oropetium_20150105_13265, Oropetium_20150105_13274, Oropetium_20150105_13281,
Oropetium_20150105_13344, Oropetium_20150105_13367, Oropetium_20150105_13440, Oropetium_20150105_13453, Oropetium_20150105_13519, Oropetium_20150105_13520, Oropetium_20150105_13530, Oropetium_20150105_13554, Oropetium_20150105_13623, Oropetium_20150105_13671, Oropetium_20150105_13680, Oropetium_20150105_13693, Oropetium_20150105_13703, Oropetium_20150105_13705, Oropetium_20150105_13713, Oropetium_20150105_13718, Oropetium_20150105_13731, Oropetium_20150105_13733, Oropetium_20150105_13744, Oropetium_20150105_13759, Oropetium_20150105_13771, Oropetium_20150105_13873, Oropetium_20150105_13899, Oropetium_20150105_13963, Oropetium_20150105_13988,
Oropetium_20150105_13999, Oropetium_20150105_14038, Oropetium_20150105_14039, Oropetium_20150105_14061, Oropetium_20150105_14075, Oropetium_20150105_14136, Oropetium_20150105_14186, Oropetium_20150105_14209, Oropetium_20150105_14241, Oropetium_20150105_14244, Oropetium_20150105_14289, Oropetium_20150105_14574, Oropetium_20150105_14577, Oropetium_20150105_14580, Oropetium_20150105_14587, Oropetium_20150105_14629, Oropetium_20150105_14694, Oropetium_20150105_14767, Oropetium_20150105_14863, Oropetium_20150105_14868, Oropetium_20150105_14873, Oropetium_20150105_14892, Oropetium_20150105_14910, Oropetium_20150105_15044, Oropetium_20150105_15067,
Oropetium_20150105_15106, Oropetium_20150105_15118, Oropetium_20150105_15235, Oropetium_20150105_15335, Oropetium_20150105_15383, Oropetium_20150105_15448, Oropetium_20150105_15450, Oropetium_20150105_15549, Oropetium_20150105_15556, Oropetium_20150105_15606, Oropetium_20150105_15609, Oropetium_20150105_15680, Oropetium_20150105_15700, Oropetium_20150105_15740, Oropetium_20150105_15762, Oropetium_20150105_15828, Oropetium_20150105_15888, Oropetium_20150105_15896, Oropetium_20150105_15914, Oropetium_20150105_15989, Oropetium_20150105_15990, Oropetium_20150105_15991, Oropetium_20150105_16037, Oropetium_20150105_16070, Oropetium_20150105_16116,
Oropetium_20150105_16146, Oropetium_20150105_16190, Oropetium_20150105_16204, Oropetium_20150105_16370, Oropetium_20150105_16430, Oropetium_20150105_16445, Oropetium_20150105_16493, Oropetium_20150105_16501, Oropetium_20150105_16517, Oropetium_20150105_16608, Oropetium_20150105_16756, Oropetium_20150105_16883, Oropetium_20150105_16954, Oropetium_20150105_17107, Oropetium_20150105_17123, Oropetium_20150105_17229, Oropetium_20150105_17271, Oropetium_20150105_17277, Oropetium_20150105_17355, Oropetium_20150105_17371, Oropetium_20150105_17384, Oropetium_20150105_17430, Oropetium_20150105_17452, Oropetium_20150105_17475, Oropetium_20150105_17555,
Oropetium_20150105_17556, Oropetium_20150105_17559, Oropetium_20150105_17581, Oropetium_20150105_17599, Oropetium_20150105_17761, Oropetium_20150105_17777, Oropetium_20150105_17797, Oropetium_20150105_17815, Oropetium_20150105_17899, Oropetium_20150105_17924, Oropetium_20150105_17965, Oropetium_20150105_18028, Oropetium_20150105_18029, Oropetium_20150105_18091, Oropetium_20150105_18117, Oropetium_20150105_18195, Oropetium_20150105_18272, Oropetium_20150105_18314, Oropetium_20150105_18333, Oropetium_20150105_18347, Oropetium_20150105_18373, Oropetium_20150105_18418, Oropetium_20150105_18423, Oropetium_20150105_18468, Oropetium_20150105_18469,
Oropetium_20150105_18510, Oropetium_20150105_18512, Oropetium_20150105_18521, Oropetium_20150105_18590, Oropetium_20150105_18610, Oropetium_20150105_18624, Oropetium_20150105_18628, Oropetium_20150105_18637, Oropetium_20150105_18687, Oropetium_20150105_18692, Oropetium_20150105_18693, Oropetium_20150105_18694, Oropetium_20150105_18746, Oropetium_20150105_18759, Oropetium_20150105_18787, Oropetium_20150105_18899, Oropetium_20150105_19024, Oropetium_20150105_19042, Oropetium_20150105_19064, Oropetium_20150105_19077, Oropetium_20150105_19104, Oropetium_20150105_19130, Oropetium_20150105_19249, Oropetium_20150105_19284, Oropetium_20150105_19320,
Oropetium_20150105_19323, Oropetium_20150105_19479, Oropetium_20150105_19531, Oropetium_20150105_19555, Oropetium_20150105_19623, Oropetium_20150105_19640, Oropetium_20150105_19648, Oropetium_20150105_19737, Oropetium_20150105_19759, Oropetium_20150105_19775, Oropetium_20150105_19847, Oropetium_20150105_19863, Oropetium_20150105_19940, Oropetium_20150105_19945, Oropetium_20150105_19958, Oropetium_20150105_20080, Oropetium_20150105_20140, Oropetium_20150105_20157, Oropetium_20150105_20165, Oropetium_20150105_20195, Oropetium_20150105_20289, Oropetium_20150105_20354, Oropetium_20150105_20386, Oropetium_20150105_20508, Oropetium_20150105_20533,
Oropetium_20150105_20557, Oropetium_20150105_20561, Oropetium_20150105_20708, Oropetium_20150105_20774, Oropetium_20150105_20817, Oropetium_20150105_20906, Oropetium_20150105_20980, Oropetium_20150105_21012, Oropetium_20150105_21023, Oropetium_20150105_21025, Oropetium_20150105_21056, Oropetium_20150105_21058, Oropetium_20150105_21066, Oropetium_20150105_21068, Oropetium_20150105_21085, Oropetium_20150105_21108, Oropetium_20150105_21121, Oropetium_20150105_21139, Oropetium_20150105_21141, Oropetium_20150105_21163, Oropetium_20150105_21324, Oropetium_20150105_21512, Oropetium_20150105_21513, Oropetium_20150105_21546, Oropetium_20150105_21555,
Oropetium_20150105_21649, Oropetium_20150105_21673, Oropetium_20150105_21682, Oropetium_20150105_21703, Oropetium_20150105_21710, Oropetium_20150105_21736, Oropetium_20150105_21741, Oropetium_20150105_21758, Oropetium_20150105_21784, Oropetium_20150105_21814, Oropetium_20150105_21841, Oropetium_20150105_21869, Oropetium_20150105_22119, Oropetium_20150105_22180, Oropetium_20150105_22209, Oropetium_20150105_22228, Oropetium_20150105_22324, Oropetium_20150105_22379, Oropetium_20150105_22456, Oropetium_20150105_22524, Oropetium_20150105_22528, Oropetium_20150105_22532, Oropetium_20150105_22545, Oropetium_20150105_22601, Oropetium_20150105_22693,
Oropetium_20150105_22703, Oropetium_20150105_22825, Oropetium_20150105_22850, Oropetium_20150105_22859, Oropetium_20150105_22861, Oropetium_20150105_22882, Oropetium_20150105_22906, Oropetium_20150105_22912, Oropetium_20150105_22946, Oropetium_20150105_22974, Oropetium_20150105_22978, Oropetium_20150105_23074, Oropetium_20150105_23108, Oropetium_20150105_23119, Oropetium_20150105_23173, Oropetium_20150105_23193, Oropetium_20150105_23194, Oropetium_20150105_23255, Oropetium_20150105_23277, Oropetium_20150105_23305, Oropetium_20150105_23321, Oropetium_20150105_23340, Oropetium_20150105_23356, Oropetium_20150105_23378, Oropetium_20150105_23426,
Oropetium_20150105_23427, Oropetium_20150105_23441, Oropetium_20150105_23456, Oropetium_20150105_23462, Oropetium_20150105_23486, Oropetium_20150105_23499, Oropetium_20150105_23521, Oropetium_20150105_23564, Oropetium_20150105_23603, Oropetium_20150105_23619, Oropetium_20150105_23719, Oropetium_20150105_23742, Oropetium_20150105_23749, Oropetium_20150105_23759, Oropetium_20150105_23760, Oropetium_20150105_23785, Oropetium_20150105_23876, Oropetium_20150105_23901, Oropetium_20150105_23902, Oropetium_20150105_23922, Oropetium_20150105_23960, Oropetium_20150105_24084, Oropetium_20150105_24085, Oropetium_20150105_24111, Oropetium_20150105_24203,
Oropetium_20150105_24209, Oropetium_20150105_24213, Oropetium_20150105_24275, Oropetium_20150105_24282, Oropetium_20150105_24311, Oropetium_20150105_24402, Oropetium_20150105_24405, Oropetium_20150105_24467, Oropetium_20150105_24519, Oropetium_20150105_24544, Oropetium_20150105_24593, Oropetium_20150105_24623, Oropetium_20150105_24667, Oropetium_20150105_24691, Oropetium_20150105_24734, Oropetium_20150105_24749, Oropetium_20150105_24750, Oropetium_20150105_24781, Oropetium_20150105_24871, Oropetium_20150105_24934, Oropetium_20150105_24984, Oropetium_20150105_25046, Oropetium_20150105_25071, Oropetium_20150105_25082, Oropetium_20150105_25086,
Oropetium_20150105_25101, Oropetium_20150105_25251, Oropetium_20150105_25274, Oropetium_20150105_25286, Oropetium_20150105_25313, Oropetium_20150105_25325, Oropetium_20150105_25359, Oropetium_20150105_25377, Oropetium_20150105_25431, Oropetium_20150105_25446, Oropetium_20150105_25488, Oropetium_20150105_25527, Oropetium_20150105_25588, Oropetium_20150105_25640, Oropetium_20150105_25644, Oropetium_20150105_25667, Oropetium_20150105_25708, Oropetium_20150105_25771, Oropetium_20150105_25822, Oropetium_20150105_25837, Oropetium_20150105_25852, Oropetium_20150105_25861, Oropetium_20150105_25897, Oropetium_20150105_26102, Oropetium_20150105_26125,
Oropetium_20150105_26130, Oropetium_20150105_26187, Oropetium_20150105_26195, Oropetium_20150105_26232, Oropetium_20150105_26265, Oropetium_20150105_26306, Oropetium_20150105_26311, Oropetium_20150105_26325, Oropetium_20150105_26449, Oropetium_20150105_26452, Oropetium_20150105_26456, Oropetium_20150105_26468, Oropetium_20150105_26507, Oropetium_20150105_26541, Oropetium_20150105_26613, Oropetium_20150105_26617, Oropetium_20150105_26633, Oropetium_20150105_26642, Oropetium_20150105_26654, Oropetium_20150105_26708, Oropetium_20150105_26709, Oropetium_20150105_26711, Oropetium_20150105_26712, Oropetium_20150105_26759, Oropetium_20150105_26881,
Oropetium_20150105_26897, Oropetium_20150105_26931, Oropetium_20150105_27005, Oropetium_20150105_27021, Oropetium_20150105_27034, Oropetium_20150105_27054, Oropetium_20150105_27079, Oropetium_20150105_27083, Oropetium_20150105_27092, Oropetium_20150105_27135, Oropetium_20150105_27163, Oropetium_20150105_27173, Oropetium_20150105_27183, Oropetium_20150105_27188, Oropetium_20150105_27194, Oropetium_20150105_27195, Oropetium_20150105_27262, Oropetium_20150105_27277, Oropetium_20150105_27410, Oropetium_20150105_27440, Oropetium_20150105_27510, Oropetium_20150105_27525, Oropetium_20150105_27529, Oropetium_20150105_27534, Oropetium_20150105_27548,
Oropetium_20150105_27639, Oropetium_20150105_27707, Oropetium_20150105_27787, Oropetium_20150105_27845, Oropetium_20150105_27853, Oropetium_20150105_27866, Oropetium_20150105_27879, Oropetium_20150105_28061, Oropetium_20150105_28116, Oropetium_20150105_28142, Oropetium_20150105_28190, Oropetium_20150105_28201, Oropetium_20150105_28205, Oropetium_20150105_28208, Oropetium_20150105_28214, Oropetium_20150105_28238, Oropetium_20150105_28264, Oropetium_20150105_28321, Oropetium_20150105_28327, Oropetium_20150105_28354, Oropetium_20150105_28355, Oropetium_20150105_28360, Oropetium_20150105_28372

Regulon: Oropetium_20150105_19015 targets
